Pathway: Inositol phosphate metabolism - Lycorma delicatula (spotted lanternfly)
KEGG pathway lda00562
Organism: Lycorma delicatula (spotted lanternfly) (Eukaryotes > Animals > Insects > other Insecta)
Derived from the reference map by orthology, which does not show that the pathway is active here.
Only part of this genome's gene assignments is listed here.
Class: Metabolism > Carbohydrate metabolism

Inositol phosphate metabolism, PI=> PIP2 => Ins(1,4,5)P3 => Ins(1,3,4,5)P4 (module M00130, complete in this genome)
1. 1-Phosphatidyl-D-myo-inositol => 1-Phosphatidyl-1D-myo-inositol 4-phosphate. ATP + 1-Phosphatidyl-D-myo-inositol <=> ADP + 1-Phosphatidyl-1D-myo-inositol 4-phosphate (R03361, EC 2.7.1.67). Catalysed by phosphatidylinositol 4-kinase B: fwd (142321289).
2. 1-Phosphatidyl-1D-myo-inositol 4-phosphate => 1-Phosphatidyl-D-myo-inositol 4,5-bisphosphate. ATP + 1-Phosphatidyl-1D-myo-inositol 4-phosphate <=> ADP + 1-Phosphatidyl-D-myo-inositol 4,5-bisphosphate (R03469, EC 2.7.1.68). Catalysed by 1-phosphatidylinositol-4-phosphate 5-kinase: PIP5K59B (142323599), 142325413.
3. 1-Phosphatidyl-D-myo-inositol 4,5-bisphosphate => D-myo-Inositol 1,4,5-trisphosphate. 1-Phosphatidyl-D-myo-inositol 4,5-bisphosphate + H2O <=> D-myo-Inositol 1,4,5-trisphosphate + 1,2-Diacyl-sn-glycerol (R03435, EC 3.1.4.11). Catalysed by phosphatidylinositol phospholipase C, gamma-1: sl (142329000); phosphatidylinositol phospholipase C, beta: Plc21C (142326828), norpA (142331799); phosphatidylinositol phospholipase C, epsilon: 142325503.
4. D-myo-Inositol 1,4,5-trisphosphate => 1D-myo-Inositol 1,3,4,5-tetrakisphosphate. ATP + D-myo-Inositol 1,4,5-trisphosphate <=> ADP + 1D-myo-Inositol 1,3,4,5-tetrakisphosphate (R03433, EC 2.7.1.127). Catalysed by 1D-myo-inositol-triphosphate 3-kinase: IP3K1 (142323812), 142331374.

Inositol phosphate metabolism, Ins(1,3,4)P3 => phytate (module M00132, complete in this genome)
1. 1D-myo-Inositol 1,3,4-trisphosphate => 1D-myo-Inositol 1,3,4,6-tetrakisphosphate. ATP + 1D-myo-Inositol 1,3,4-trisphosphate <=> ADP + 1D-myo-Inositol 1,3,4,6-tetrakisphosphate (R03429, EC 2.7.1.159). Catalysed by inositol-1,3,4-trisphosphate 5/6-kinase / inositol-tetrakisphosphate 1-kinase: 142331025.
2. 1D-myo-Inositol 1,3,4,6-tetrakisphosphate => 1D-myo-Inositol 1,3,4,5,6-pentakisphosphate. ATP + 1D-myo-Inositol 1,3,4,6-tetrakisphosphate <=> ADP + 1D-myo-Inositol 1,3,4,5,6-pentakisphosphate (R03478, EC 2.7.1.140). Catalysed by inositol-polyphosphate multikinase: Ipk2 (142331168).
3. 1D-myo-Inositol 1,3,4,5,6-pentakisphosphate => Phytic acid. Phytic acid + ADP <=> 1D-myo-Inositol 1,3,4,5,6-pentakisphosphate + ATP (R05202, EC 2.7.1.158). Catalysed by inositol-pentakisphosphate 2-kinase: Ipk1 (142327897).

Inositol phosphate metabolism, Ins(1,3,4,5)P4 => Ins(1,3,4)P3 => myo-inositol (module M00131, partly present)
1. 1D-myo-Inositol 1,3,4,5-tetrakisphosphate => 1D-myo-Inositol 1,3,4-trisphosphate. 1D-myo-Inositol 1,3,4,5-tetrakisphosphate + H2O <=> 1D-myo-Inositol 1,3,4-trisphosphate + Orthophosphate (R03430, EC 3.1.3.56). Catalysed by inositol polyphosphate 5-phosphatase INPP5J/K: 142323974.
2. 1D-myo-Inositol 1,3,4-trisphosphate => D-myo-Inositol 3,4-bisphosphate. 1D-myo-Inositol 1,3,4-trisphosphate + H2O <=> D-myo-Inositol 3,4-bisphosphate + Orthophosphate (R03427, EC 3.1.3.57). Catalysed by inositol polyphosphate 1-phosphatase: Ipp (142330256).
3. D-myo-Inositol 3,4-bisphosphate => 1D-myo-Inositol 3-phosphate. D-myo-Inositol 3,4-bisphosphate + H2O <=> 1D-myo-Inositol 3-phosphate + Orthophosphate (R04372, EC 3.1.3.66). Catalysed by inositol polyphosphate-4-phosphatase: 142329033.
4. 1D-myo-Inositol 3-phosphate => myo-Inositol. Reaction R01187.

Further reactions
1-Phosphatidyl-D-myo-inositol => Inositol 1-phosphate. 1-Phosphatidyl-D-myo-inositol + H2O <=> Inositol 1-phosphate + 1,2-Diacyl-sn-glycerol (R03332, EC 3.1.4.11). Catalysed by phosphatidylinositol phospholipase C, gamma-1: sl; phosphatidylinositol phospholipase C, beta: Plc21C, norpA; phosphatidylinositol phospholipase C, epsilon: 142325503.
3-Oxopropanoate => Acetyl-CoA. 3-Oxopropanoate + CoA + NAD+ <=> Acetyl-CoA + CO2 + NADH + H+ (R00705, EC 1.2.1.18, 1.2.1.27). Catalysed by malonate-semialdehyde dehydrogenase (acetylating) / methylmalonate-semialdehyde dehydrogenase: 142331457.
3-Oxopropanoate => Acetyl-CoA. 3-Oxopropanoate + CoA + NADP+ <=> Acetyl-CoA + CO2 + NADPH + H+ (R00706, EC 1.2.1.18). Catalysed by malonate-semialdehyde dehydrogenase (acetylating) / methylmalonate-semialdehyde dehydrogenase: 142331457.
Glycerone phosphate => D-Glyceraldehyde 3-phosphate. D-Glyceraldehyde 3-phosphate <=> Glycerone phosphate (R01015, EC 5.3.1.1). Catalysed by triosephosphate isomerase (TIM): Tpi (142318946).
myo-Inositol => D-Glucuronate. myo-Inositol + Oxygen <=> D-Glucuronate + H2O (R01184, EC 1.13.99.1). Catalysed by inositol oxygenase: Miox (142330042).
myo-Inositol => 1-Phosphatidyl-D-myo-inositol. CDP-diacylglycerol + myo-Inositol <=> CMP + 1-Phosphatidyl-D-myo-inositol (R01802, EC 2.7.8.11). Catalysed by CDP-diacylglycerol--inositol 3-phosphatidyltransferase: Pis (142323648), 142333266.
1-Phosphatidyl-D-myo-inositol => 1-Phosphatidyl-1D-myo-inositol 3-phosphate. ATP + 1-Phosphatidyl-D-myo-inositol <=> ADP + 1-Phosphatidyl-1D-myo-inositol 3-phosphate (R03362, EC 2.7.1.137, 2.7.1.154). Catalysed by phosphatidylinositol 3-kinase: Pi3K59F (142323079); phosphatidylinositol-4-phosphate 3-kinase: 142324674.
1-Phosphatidyl-1D-myo-inositol 3-phosphate => 1-Phosphatidyl-D-myo-inositol. 1-Phosphatidyl-1D-myo-inositol 3-phosphate + H2O <=> 1-Phosphatidyl-D-myo-inositol + Orthophosphate (R03363, EC 3.1.3.67). Catalysed by phosphatidylinositol-3,4,5-trisphosphate 3-phosphatase and dual-specificity protein phosphatase PTEN: 142325138.
Phosphatidylinositol-3,4,5-trisphosphate => 1-Phosphatidyl-D-myo-inositol 4,5-bisphosphate. Phosphatidylinositol-3,4,5-trisphosphate + H2O <=> 1-Phosphatidyl-D-myo-inositol 4,5-bisphosphate + Orthophosphate (R04513, EC 3.1.3.67). Catalysed by phosphatidylinositol-3,4,5-trisphosphate 3-phosphatase and dual-specificity protein phosphatase PTEN: 142325138.
1-Phosphatidyl-D-myo-inositol 4,5-bisphosphate => 1-Phosphatidyl-1D-myo-inositol 4-phosphate. 1-Phosphatidyl-D-myo-inositol 4,5-bisphosphate + H2O <=> 1-Phosphatidyl-1D-myo-inositol 4-phosphate + Orthophosphate (R04404, EC 3.1.3.36). Catalysed by inositol polyphosphate 5-phosphatase INPP5B/F: Ocrl (142322187); inositol polyphosphate 5-phosphatase INPP5E: INPP5E (142329999); synaptojanin: 142323623.
1-Phosphatidyl-1D-myo-inositol 4-phosphate => 1-Phosphatidyl-1D-myo-inositol 3,4-bisphosphate. ATP + 1-Phosphatidyl-1D-myo-inositol 4-phosphate <=> ADP + 1-Phosphatidyl-1D-myo-inositol 3,4-bisphosphate (R05795, EC 2.7.1.154). Catalysed by phosphatidylinositol-4-phosphate 3-kinase: 142324674.
1-Phosphatidyl-1D-myo-inositol 3,4-bisphosphate => 1-Phosphatidyl-1D-myo-inositol 3-phosphate. 1-Phosphatidyl-1D-myo-inositol 3,4-bisphosphate + H2O <=> 1-Phosphatidyl-1D-myo-inositol 3-phosphate + Orthophosphate (R07299, EC 3.1.3.66). Catalysed by inositol polyphosphate-4-phosphatase: 142329033.
1-Phosphatidyl-1D-myo-inositol 3-phosphate => 1-Phosphatidyl-1D-myo-inositol 3,5-bisphosphate. ATP + 1-Phosphatidyl-1D-myo-inositol 3-phosphate <=> ADP + 1-Phosphatidyl-1D-myo-inositol 3,5-bisphosphate (R05802, EC 2.7.1.150). Catalysed by 1-phosphatidylinositol-3-phosphate 5-kinase: fab1 (142326468).
1-Phosphatidyl-1D-myo-inositol 3,5-bisphosphate => 1-Phosphatidyl-1D-myo-inositol 5-phosphate. 1-Phosphatidyl-1D-myo-inositol 3,5-bisphosphate + H2O <=> 1-Phosphatidyl-1D-myo-inositol 5-phosphate + Orthophosphate (R10928, EC 3.1.3.95). Catalysed by myotubularin-related protein 1/2: mtm (142328270); myotubularin-related protein 3/4: 142323412; myotubularin-related protein 6/7/8: Mtmr6 (142332365); myotubularin-related protein 14: EDTP (142323522).
1-Phosphatidyl-1D-myo-inositol 5-phosphate => 1-Phosphatidyl-D-myo-inositol 4,5-bisphosphate. ATP + 1-Phosphatidyl-1D-myo-inositol 5-phosphate <=> ADP + 1-Phosphatidyl-D-myo-inositol 4,5-bisphosphate (R05803, EC 2.7.1.149). Catalysed by 1-phosphatidylinositol-5-phosphate 4-kinase: PIP4K (142334212).
1-Phosphatidyl-D-myo-inositol 4,5-bisphosphate => Phosphatidylinositol-3,4,5-trisphosphate. ATP + 1-Phosphatidyl-D-myo-inositol 4,5-bisphosphate <=> ADP + Phosphatidylinositol-3,4,5-trisphosphate (R04545, EC 2.7.1.153). Catalysed by phosphatidylinositol-4,5-bisphosphate 3-kinase catalytic subunit alpha/beta/delta: Pi3K92E (142333851).
Phosphatidylinositol-3,4,5-trisphosphate => 1-Phosphatidyl-1D-myo-inositol 3,4-bisphosphate. Phosphatidylinositol-3,4,5-trisphosphate + H2O <=> 1-Phosphatidyl-1D-myo-inositol 3,4-bisphosphate + Orthophosphate (R09827, EC 3.1.3.36). Catalysed by inositol polyphosphate 5-phosphatase INPP5B/F: Ocrl; inositol polyphosphate 5-phosphatase INPP5E: INPP5E; synaptojanin: 142323623.
1-Phosphatidyl-1D-myo-inositol 3,5-bisphosphate => 1-Phosphatidyl-1D-myo-inositol 3-phosphate. 1-Phosphatidyl-1D-myo-inositol 3,5-bisphosphate + H2O <=> 1-Phosphatidyl-1D-myo-inositol 3-phosphate + Orthophosphate (R12124, EC 3.1.3.-). Catalysed by phosphatidylinositol 3,5-bisphosphate 5-phosphatase: FIG4 (142334446).
1-Phosphatidyl-1D-myo-inositol 4-phosphate => 1-Phosphatidyl-D-myo-inositol. 1-Phosphatidyl-1D-myo-inositol 4-phosphate + H2O <=> 1-Phosphatidyl-D-myo-inositol + Orthophosphate (R11680, EC 3.1.3.-). Catalysed by phosphatidylinositol 4-phosphatase: Sac1 (142334196); phosphatidylinositol 4-phosphatase: sp3 (142328832).
D-myo-Inositol 1,4,5-trisphosphate => 1D-myo-Inositol 1,4-bisphosphate. D-myo-Inositol 1,4,5-trisphosphate + H2O <=> 1D-myo-Inositol 1,4-bisphosphate + Orthophosphate (R03394, EC 3.1.3.56). Catalysed by inositol polyphosphate 5-phosphatase INPP5J/K: 142323974.
1D-myo-Inositol 1,4-bisphosphate => myo-Inositol 4-phosphate. 1D-myo-Inositol 1,4-bisphosphate + H2O <=> myo-Inositol 4-phosphate + Orthophosphate (R03393, EC 3.1.3.57). Catalysed by inositol polyphosphate 1-phosphatase: Ipp.
D-myo-Inositol 1,4,5-trisphosphate => 1D-myo-Inositol 1,4,5,6-tetrakisphosphate. ATP + D-myo-Inositol 1,4,5-trisphosphate <=> ADP + 1D-myo-Inositol 1,4,5,6-tetrakisphosphate (R05800, EC 2.7.1.151). Catalysed by inositol-polyphosphate multikinase: Ipk2.
1D-myo-Inositol 1,4,5,6-tetrakisphosphate => 1D-myo-Inositol 1,3,4,5,6-pentakisphosphate. ATP + 1D-myo-Inositol 1,4,5,6-tetrakisphosphate <=> ADP + 1D-myo-Inositol 1,3,4,5,6-pentakisphosphate (R05801, EC 2.7.1.151). Catalysed by inositol-polyphosphate multikinase: Ipk2.
1D-myo-Inositol 1,3,4,5-tetrakisphosphate => D-myo-Inositol 1,4,5-trisphosphate. 1D-myo-Inositol 1,3,4,5-tetrakisphosphate + H2O <=> D-myo-Inositol 1,4,5-trisphosphate + Orthophosphate (R03434, EC 3.1.3.62). Catalysed by multiple inositol-polyphosphate phosphatase / 2,3-bisphosphoglycerate 3-phosphatase: 142330697.
1D-myo-Inositol 1,3,4-trisphosphate => 1D-myo-Inositol 1,3,4,5-tetrakisphosphate. ATP + 1D-myo-Inositol 1,3,4-trisphosphate <=> ADP + 1D-myo-Inositol 1,3,4,5-tetrakisphosphate (R03428, EC 2.7.1.159). Catalysed by inositol-1,3,4-trisphosphate 5/6-kinase / inositol-tetrakisphosphate 1-kinase: 142331025.
1-Diphosinositol pentakisphosphate => 1D-myo-Inositol 1,5-bis(diphosphate) 2,3,4,6-tetrakisphosphate. ATP + 1-Diphosinositol pentakisphosphate <=> ADP + 1D-myo-Inositol 1,5-bis(diphosphate) 2,3,4,6-tetrakisphosphate (R10548, EC 2.7.4.21). Catalysed by inositol-hexakisphosphate 5-kinase: Ip6k (142333883).
Phytic acid => 5-PP-InsP5. ATP + Phytic acid <=> ADP + 5-PP-InsP5 (R09087, EC 2.7.4.21). Catalysed by inositol-hexakisphosphate 5-kinase: Ip6k.
1D-myo-Inositol 3,4,5,6-tetrakisphosphate <=> 1D-myo-Inositol 1,3,4,5,6-pentakisphosphate. ATP + 1D-myo-Inositol 3,4,5,6-tetrakisphosphate <=> ADP + 1D-myo-Inositol 1,3,4,5,6-pentakisphosphate (R03479, EC 2.7.1.134). Catalysed by inositol-1,3,4-trisphosphate 5/6-kinase / inositol-tetrakisphosphate 1-kinase: 142331025.
D-Glucose 6-phosphate <=> 1D-myo-Inositol 3-phosphate (R07324, EC 5.5.1.4). Catalysed by myo-inositol-1-phosphate synthase: Inos (142332562).

Modules complete in this genome
Inositol phosphate metabolism, PI=> PIP2 => Ins(1,4,5)P3 => Ins(1,3,4,5)P4 (M00130)
Inositol phosphate metabolism, Ins(1,3,4)P3 => phytate (M00132)
